Type II secretion/Type IV pili in Egibacter rhizosphaerae EGI 80759

Genome GCF_004322855.1 (Actinomycetota); 11 of 27 orthologous groups present.

- GspE, Type II secretion system/type IV pilus assembly ATPase GspE/PulE/PilB (COG2804): ER308_RS17690 (WP_165492216.1, 809 aa), ER308_RS19315 (WP_205745744.1, 563 aa)
- GspF, Type II secretion system/type IV pilus membrane platform protein GspF/PulF/PilC (COG1459): ER308_RS19345 (WP_131156504.1, 413 aa)
- GspL, Type II secretion system/type IV pilus alignment protein GspL/PulL/PilM (COG4972): ER308_RS19405 (WP_131156514.1, 347 aa)
- GspM, Type II secretion system/type IV pilus alignment protein GspM/PulM/PilN (COG3166): ER308_RS19410 (WP_131156515.1, 216 aa)
- GspO, Type II secretion system/type IV prepilin peptidase GspO/PulO/PilD (COG1989): ER308_RS19590 (WP_131156546.1, 260 aa)
- GspO, Type II secretion system/type IV prepilin peptidase GspO/PulO/PilD (COG2165): ER308_RS21855 (WP_165492260.1, 210 aa)
- PilO, Type II secretion system/type IV pilus alignment protein PilO (COG3167): ER308_RS19415 (WP_131156516.1, 242 aa)
- PilF, Type IV pilus assembly pilotin PilF, contains TPR repeats (COG3063): ER308_RS06525 (WP_131154225.1, 646 aa), ER308_RS19240 (WP_131156484.1, 630 aa)
- PilT, Type IV pilus retraction ATPase PilT/PilU (COG2805): ER308_RS10920 (WP_131155017.1, 359 aa), ER308_RS22885 (WP_131156503.1, 560 aa)
- PilV, Type IV pilus minor pilin/pseudopilin PilV (COG4967): ER308_RS19300 (WP_131156496.1, 158 aa), ER308_RS21860 (WP_165492261.1, 447 aa)
- PilX, Type IV pilus assembly protein PilX (COG4726): ER308_RS19330 (WP_131156501.1, 568 aa)
Not found in this genome: EpsS (COG6003), FimT (COG4970), GspC (COG3031), GspD (COG1450), GspN (COG6001), GspS (COG6002), ComE (COG4796), PulJ (COG4795), FimV (COG3170), PilA (COG4969), PilE (COG4968), PilJ (COG6004), PilW (COG4966), PilY1 (COG3419), PilX2 (COG6006), PilY2 (COG6005)
